Organism: Homo sapiens
Modification: phosphorylation
Evidence: text mining, prediction, high-throughput screens or automatic expansion of pathway diagrams; not curated as such by hand; the effect may be indirect

Proteins and sites reported downstream:
PRKAA1: Thr183 [RLIMS-P; PMID 15644453]

Upstream protein: CAB39
Protein name: Calcium-binding protein 39